gentisate degradation II in Hypericibacter adhaerens
Subsystem of Hypericibacter-adhaerens (paromita98/RECONSTRUCTION-OF-GENOME-SCALE-METABOLIC-MODEL), a genome-scale metabolic model of Hypericibacter adhaerens. It holds 3 reactions and 2 genes.

- NAD + D-Malate => CO2 + Pyruvate + NADH in the cytosol. (R)-Malate:NAD+ oxidoreductase (decarboxylating) (EC 1.1.1.83), encoded by NZ_CP042582_1_3213903_3212848.
- D-Malate <=> H2O + Maleate in the cytosol. (R)-Malate hydro-lyase (EC 4.2.1.31), encoded by NZ_CP042582_1_5258157_5257540.
- O2 + Gentisate => H+ + Maleylpyruvate in the cytosol. Gentisate:oxygen 1,2-oxidoreductase (decyclizing) (EC 1.13.11.4), no gene assigned.

Genes: NZ_CP042582_1_3213903_3212848, NZ_CP042582_1_5258157_5257540